beta-Alanine metabolism - Sellimonas catena
KEGG pathway scaz00410
Organism: Sellimonas catena (Prokaryotes > Bacteria > Clostridia > Sellimonas)
Genes are placed on KEGG's reference pathway by orthology. The organism may not use every step.
Only part of this genome's gene assignments is listed here.
Class: Metabolism > Metabolism of other amino acids

[Reactions]
* beta-Alanine => Pantothenate. ATP + (R)-Pantoate + beta-Alanine <=> AMP + Diphosphate + Pantothenate (R02473, EC 6.3.2.1). Catalysed by pantoate--beta-alanine ligase: panC (ACI3DN_16305).
* L-Aspartate => beta-Alanine. L-Aspartate <=> beta-Alanine + CO2 (R00489, EC 4.1.1.11). Catalysed by aspartate 1-decarboxylase: panD (ACI3DN_16300).
* 3-Aminopropanal => beta-Alanine. 3-Aminopropanal + NAD+ + H2O <=> beta-Alanine + NADH + H+ (R00904, EC 1.2.1.3). Catalysed by aldehyde dehydrogenase (NAD+): ACI3DN_11580.
* 4-Aminobutyraldehyde => 4-Aminobutanoate. 4-Aminobutyraldehyde + NAD+ + H2O <=> 4-Aminobutanoate + NADH + H+ (R02549, EC 1.2.1.3). Catalysed by aldehyde dehydrogenase (NAD+): ACI3DN_11580.
